One subsystem of EMBL GEMs Nocardia veterana NBRC 100344, a genome-scale metabolic model of Nocardia veterana NBRC 100344: 12 reactions and 8 genes.
The model file names no subsystems; reactions are grouped by the subsystem or pathway that their identifiers have in BiGG, VMH, KEGG or MetaCyc, so a group may be only a fragment of its pathway.

1. Palmitoyl CoA desaturase  n C160CoA   n C161CoA, EC 1.14.19.1
   H+ + NADPH + O2 + Palmitoyl-CoA (n-C16:0CoA) -> 2 H2O + Hexadecenoyl-CoA (n-C16:1CoA) + NADP+  (cytosol)
   Genes: WP_040721348.1

2. Stearoyl CoA desaturase  n C180CoA   n C181CoA, EC 1.14.19.1
   H+ + NADPH + O2 + Stearoyl-CoA (n-C18:0CoA) -> 2 H2O + NADP+ + Octadecenoyl-CoA (n-C18:1CoA)  (cytosol)
   Genes: WP_040716366.1

3. FAO10
   ATP + 9 CoA + 7 FAD + 8 H2O + 8 NAD+ + Octadecenoate (n-C18:1) -> 9 Acetyl-CoA + AMP + 7 FADH2 + 8 H+ + 8 NADH + Diphosphate  (cytosol)
   Genes: WP_040715538.1 and WP_040715540.1 and WP_040717631.1 and WP_085997379.1

4. FAO11
   ATP + 8 CoA + 6 FAD + 7 H2O + Hexadecenoate (n-C16:1) + 7 NAD+ -> 8 Acetyl-CoA + AMP + 6 FADH2 + 7 H+ + 7 NADH + Diphosphate  (cytosol)
   Genes: WP_040715538.1 and WP_040715540.1 and WP_040717631.1 and WP_085997379.1

5. Fatty acid synthase  n C140, EC 2.3.1.85
   Dodecanoate (n-C12:0) + 3 H+ + Malonyl-CoA + 2 NADPH -> CO2 + CoA + H2O + 2 NADP+ + Tetradecanoate (n-C14:0)  (cytosol)
   Genes: WP_040722707.1

6. Fatty acid oxidation (tetradecanoate)
   ATP + 7 CoA + 6 FAD + 6 H2O + 6 NAD+ + Tetradecanoate (n-C14:0) -> 7 Acetyl-CoA + AMP + 6 FADH2 + 6 H+ + 6 NADH + Diphosphate  (cytosol)
   Genes: WP_040715538.1 and WP_040715540.1 and WP_040717631.1 and WP_085997379.1

7. PLCD
   H2O + Phosphatidyl 1D myo inositol -> 1,2-Diacyl-sn-glycerol (dihexadecanoyl, n-C16:0) + H+ + 1D-myo-Inositol 1-phosphate  (cytosol)
   Genes: WP_040718570.1

8. PLIPA1E160, EC 3.1.1.32
   H2O + Phosphatidylethanolamine (dihexadecanoyl, n-C16:0) -> 2-Acyl-sn-glycero-3-phosphoethanolamine (n-C16:0) + H+ + Hexadecanoate (n-C16:0)  (cytosol)

9. Fatty acid oxidation (n-C16:0)
   ATP + 8 CoA + 7 FAD + 7 H2O + Hexadecanoate (n-C16:0) + 7 NAD+ -> 8 Acetyl-CoA + AMP + 7 FADH2 + 7 H+ + 7 NADH + Diphosphate  (cytosol)
   Genes: WP_040715538.1 and WP_040715540.1 and WP_040717631.1 and WP_085997379.1

10. PLIPA1E180, EC 3.1.1.32
   H2O + Phosphatidylethanolamine (dioctadecanoyl, n-C18:0) -> 2-Acyl-sn-glycero-3-phosphoethanolamine (n-C18:0) + H+ + Octadecanoate (n-C18:0)  (cytosol)

11. Fatty acid oxidation (octadecanoate)
   ATP + 9 CoA + 8 FAD + 8 H2O + 8 NAD+ + Octadecanoate (n-C18:0) -> 9 Acetyl-CoA + AMP + 8 FADH2 + 8 H+ + 8 NADH + Diphosphate  (cytosol)
   Genes: WP_040715538.1 and WP_040715540.1 and WP_040717631.1 and WP_085997379.1

12. FAS200
   3 H+ + Malonyl-CoA + 2 NADPH + Octadecanoate (n-C18:0) -> CO2 + CoA + H2O + 2 NADP+ + Arachidic acid  (cytosol)

Subsystem: Fatty Acid Metabolism